CTP biosynthesis via de novo pathway in Streptomyces candidus

Class: Pyrimidine metabolism. Proteins placed by automatic annotation (unreviewed entries).

Sub-pathway: UDP from UMP (UMPK route)
Step 1 of 1: UMP kinase (EC 2.7.4.22). Genes: pyrH (HNQ79_004877, A0A7X0HIM6)
  UMP + ATP = UDP + ADP [RHEA:24400]

Sub-pathway: CTP from UDP
Step 2 of 2: CTP synthase (glutamine hydrolyzing) (EC 6.3.4.2). Genes: pyrG (HNQ79_003030, A0A7X0HFA1)
  UTP + L-glutamine + ATP + H2O = CTP + L-glutamate + ADP + phosphate + 2 H(+) [RHEA:26426]
  UTP + NH4(+) + ATP = CTP + ADP + phosphate + 2 H(+) [RHEA:16597]
  L-glutamine + H2O = L-glutamate + NH4(+) [RHEA:15889]
